Type III secretion system in Niveibacterium microcysteis HC41

Genome GCF_017161445.1 (Betaproteobacteria); 7 of 37 orthologous groups present.

- FlgN, Flagellar biosynthesis/type III secretory pathway chaperone FlgN (COG3418): JY500_RS09120 (WP_206256127.1, 158 aa)
- MltE, Lytic murein transglycosylase or regulatory protein (may contain LysM/invasin domain), includes type III secretion system proteins IagB/IpgF/YsaH (COG0741): JY500_RS04140 (WP_206255151.1, 297 aa), JY500_RS06165 (WP_206255537.1, 464 aa), JY500_RS06750 (WP_206255662.1, 209 aa), JY500_RS16235 (WP_206253816.1, 245 aa), JY500_RS20370 (WP_206254395.1, 651 aa)
- SctG, Type III secretion system pilotin YscW/InvH/MxiM, SctG/YbaY family (COG3126): JY500_RS04100 (WP_172204657.1, 125 aa), JY500_RS20795 (WP_206254456.1, 468 aa)
- SctL, Flagellar biosynthesis/Type III secretion system stator protein FliH/YscL/OrgB/HrpE, SctL family (COG1317): JY500_RS09245 (WP_206256139.1, 238 aa)
- SctN, Flagellar biosynthesis/Type III secretion system ATPase FliI/YscN/InvC/EscN, SctN family (COG1157): JY500_RS09240 (WP_172202989.1, 467 aa)
- SctQ, Flagellar biosynthesis/Type III secretion system protein FliN/YscQ/SpaO/HrcQ, SctQ family (COG1886): JY500_RS09215 (WP_172202994.1, 138 aa)
- YlqH, Type III secretion system substrate exporter, FlhB-like (COG2257): JY500_RS12400 (WP_172202939.1, 98 aa)
Not found in this genome: LcrH (COG6021), LcrQ (COG6030), SctA (COG6009), SctB (COG6010), SctD (COG6011), SctE (COG5613), SctF (COG6012), SctI (COG6013), SctJ (COG4669), SctK (COG6014), SctO (COG6015), SctP (COG6016), SctR (COG4790), SctS (COG4794), SctT (COG4791), SctU (COG4792), SctV (COG4789), SctW (COG6017), SycN (COG6023), TyeA (COG6024), YopE (COG6025), YopH (COG5599), YopM (COG4886), YopP (COG6026), YopR (COG6028), YopT (COG6029), YscB (COG6020), YscE (COG6019), YscG (COG6018), YscX (COG6022)
